MapMan bin: Cell wall organisation > sporopollenin > exine wall formation > primexine deposition factor (NPU)
Species: Chlamydomonas reinhardtii
Database: MapMan bin assignment (PLAZA 5.0)
Identifier: 21.8.3.3
Parent bin: Cell wall organisation > sporopollenin > exine wall formation

Genes assigned to this bin (1):
- CHLRE_01g049450v5 (uncharacterized protein)
